5-phospho-alpha-D-ribose 1-diphosphate biosynthesis in Aeromicrobium ginsengisoli

Class: Metabolic intermediate biosynthesis. Proteins placed by automatic annotation (unreviewed entries).

Sub-pathway: 5-phospho-alpha-D-ribose 1-diphosphate from D-ribose 5-phosphate (route I)
Step 1 of 1: ribose-phosphate diphosphokinase (EC 2.7.6.1). Genes: prs (ESP70_006470, A0A5M4FJP4)
  D-ribose 5-phosphate + ATP = 5-phospho-alpha-D-ribose 1-diphosphate + AMP + H(+) [RHEA:15609]
